Organism: Mus musculus (translated from human by orthology)
Modification: dephosphorylation

Substrates and sites (the sources may list a subunit or partner of the modifying enzyme):
1. Insr: Tyr989 [SIGNOR; PMID 10734133]; Tyr1001 [SIGNOR; PMID 10734133]; Tyr1175 [SIGNOR; PMID 10734133]; Tyr1179 [SIGNOR; PMID 10734133]; Tyr1180 [SIGNOR; PMID 10734133]
2. Kdr: Tyr1173 [SIGNOR; PMID 19136612]
3. Met: Tyr1354 [SIGNOR; PMID 16101282, 21454675]

Enzyme: Ptprb
Protein name: Receptor-type tyrosine-protein phosphatase beta